Chlorocyclohexane and chlorobenzene degradation - Stygiolobus caldivivus
KEGG pathway csty00361
Organism: Stygiolobus caldivivus (Prokaryotes > Archaea > Thermoproteota > Stygiolobus)
Projected from a reference pathway through KEGG orthologs, so not all of it need apply to this organism.
Class: Metabolism > Xenobiotics biodegradation and metabolism

## Reactions
  2,5-Dichloro-carboxymethylenebut-2-en-4-olide => 2,5-Dichloro-4-oxohex-2-enedioate. 2,5-Dichloro-carboxymethylenebut-2-en-4-olide + H2O <=> 2,5-Dichloro-4-oxohex-2-enedioate (R06835, EC 3.1.1.45). Catalysed by carboxymethylenebutenolidase: KN1_28480.
  Chloroacetic acid => Glycolate. Chloroacetic acid + H2O <=> Glycolate + Hydrochloric acid (R05287, EC 3.8.1.2). Catalysed by 2-haloacid dehalogenase: KN1_28330.
  cis-2-Chloro-4-carboxymethylenebut-2-en-1,4-olide => 2-Chloromaleylacetate. cis-2-Chloro-4-carboxymethylenebut-2-en-1,4-olide + H2O <=> 2-Chloromaleylacetate (R05511, EC 3.1.1.45). Catalysed by carboxymethylenebutenolidase: KN1_28480.
  trans-4-Carboxymethylenebut-2-en-4-olide => 2-Maleylacetate. trans-4-Carboxymethylenebut-2-en-4-olide + H2O <=> 2-Maleylacetate (R06838, EC 3.1.1.45). Catalysed by carboxymethylenebutenolidase: KN1_28480.
  cis-4-Carboxymethylenebut-2-en-4-olide => 2-Maleylacetate. cis-4-Carboxymethylenebut-2-en-4-olide + H2O <=> 2-Maleylacetate (R03893, EC 3.1.1.45). Catalysed by carboxymethylenebutenolidase: KN1_28480.
  Protoanemonin => cis-Acetylacrylate. Protoanemonin + H2O <=> cis-Acetylacrylate (R05510, EC 3.1.1.45). Catalysed by carboxymethylenebutenolidase: KN1_28480.
  2,3,5-Trichlorodienelactone => 2,3,5-Trichloromaleylacetate. 2,3,5-Trichlorodienelactone + H2O <=> 2,3,5-Trichloromaleylacetate (R09136, EC 3.1.1.45). Catalysed by carboxymethylenebutenolidase: KN1_28480.
